Pathway: Mitophagy - animal - Heterocephalus glaber (naked mole-rat)
KEGG pathway hgl04137
Organism: Heterocephalus glaber (naked mole-rat) (Eukaryotes > Animals > Mammals > Rodents)
Derived from the reference map by orthology, which does not show that the pathway is active here.
Class: Cellular Processes > Transport and catabolism

Mitochondria act as the energy powerhouse of the cell, and are essential for eukaryotic cells to grow and function normally. However, deleterious byproducts of oxidative phosphorylation process called reactive oxidative species (ROS) lead to mitochondrial dysfunction. If the damage is too excessive to be repaired, such mitochondria are selectively recognized and targeted for degradation by a specific mode of autophagy, termed mitophagy. The loss of the mitochondrial membrane potential can induce mitophagy, involving the kinase PINK1 and the E3 ligase Parkin. PINK1 serves as the sensor for the mitochondrial depolarization and recruits Parkin, followed by ubiquitin-dependent recruitment of mitophagy receptors. There are also several PINK1/Parkin-independent mitophagy pathways, in which a group of LIR-containing receptors are required in response to different stimuli. Mitophagy contributes to the maintenance of a healthy mitochondrial network and the prevention of programmed cell death.

Interactions and regulation (reference wiring, genes placed by orthology):
* Amfr activates the complex of Uba52/Rps27a/Ubb + Mfn1 group (Mfn1, Mfn2, Rhot1, Rhot2, Fkbp8, Tomm70, 101713608 [RHOT1]) by ubiquitination.
* Smurf2/Smurf1 activates the complex of Uba52/Rps27a/Ubb + Mfn1 group by ubiquitination.
* Traf2 activates the complex of Uba52/Rps27a/Ubb + Mfn1 group by ubiquitination.
* Marchf5 activates the complex of Uba52/Rps27a/Ubb + Mfn1 group by ubiquitination.
* Ambra1 activates Pink1 and Huwe1.
* Pink1 activates Bcl2l1/101720105 [BCL2L1] by phosphorylation.
* Bcl2l1/101720105 [BCL2L1] inhibits Pgam5.
* Pgam5 inhibits Fundc1/101697101 [FUNDC1]/101722581 [FUNDC1] by dephosphorylation.
* Fundc1/101697101 [FUNDC1]/101722581 [FUNDC1] binds Gabarapl2 group (Gabarapl2, Gabarapl1, Gabarap, Map1lc3b, Map1lc3a).
* Huwe1 activates the complex of Uba52/Rps27a/Ubb + Mfn1 group by ubiquitination.
* The complex of Pink1 + Tomm40l/Tomm40 + Tomm70 + Tomm20 + Tomm7 activates Siah1, Arih1 and Becn1/101713661 [BECN].
* The complex of Pink1 + Tomm40l/Tomm40 + Tomm70 + Tomm20 + Tomm7 activates Prkn by phosphorylation.
* Arih1 activates the complex of Uba52/Rps27a/Ubb + Mfn1 group by ubiquitination.
* Siah1 activates the complex of Uba52/Rps27a/Ubb + Mfn1 group by ubiquitination.
* Prkn activates the complex of Uba52/Rps27a/Ubb + Mfn1 group by ubiquitination.
* Prkn inhibits Mfn2.
* Mfn2 binds Opa1.
* Mul1 activates the complex of Uba52/Rps27a/Ubb + Mfn1 group by ubiquitination.
* Tbk1 activates Sqstm1, Calcoco2 and Optn by phosphorylation.
* Calcoco2 binds Gabarapl2 group.
* Sqstm1 binds Gabarapl2 group.
* Optn binds Gabarapl2 group.
* Usp8 activates Prkn.
* Usp15 inhibits Mfn1 group.
* Mfn1 group binds Tax1bp1/101710475 [TAX1BP1], Sqstm1, Calcoco2, Optn and Nbr1.
* Tax1bp1/101710475 [TAX1BP1] binds Gabarapl2 group.
* Nbr1 binds Gabarapl2 group.
* Usp30 inhibits Mfn1 group.
* Csnk2a2 group (Csnk2a2, Csnk2a1, Csnk2b, 101704753 [CSNK2A]) inhibits Fundc1/101697101 [FUNDC1]/101722581 [FUNDC1] by phosphorylation.
* Src inhibits Fundc1/101697101 [FUNDC1]/101722581 [FUNDC1] by phosphorylation.
* Ulk1 activates Fundc1/101697101 [FUNDC1]/101722581 [FUNDC1], Bnip3 and Bnip3l by phosphorylation.
* Bnip3l binds Gabarapl2 group.
* Bnip3 binds Gabarapl2 group.
* Eif2ak3 phosphorylates Eif2s1.
* Eif2s1 activates Atf4.
* Atf4 induces expression of Prkn.
* Hras group (Hras, Kras, Nras, Mras, Rras, Rras2) indirectly activates Hif1a.
* Hif1a induces expression of Bnip3 and Bnip3l.
* Mapk9/Mapk10/Mapk8 activates Jun by phosphorylation.
* E2f1 induces expression of Bnip3.
* Rela represses expression of Bnip3.
* Fkbp8 binds Gabarapl2 group.
* Mul1 binds Gabarapl2 group.
* Samm50 binds Gabarapl2 group.
* Phb2 binds Gabarapl2 group.
* Nlrx1 binds Gabarapl2 group.
* Mtx1/Mtx2/Mtx3 binds Gabarapl2 group.
* Foxo3 activates Cited2.
* Cited2 represses expression of Bnip3l.
* Sp1 induces expression of Bnip3l.
* Tp53 induces expression of Bnip3l.
* Rabgef1 activates Rab5a/Rab5b/Rab5c.
* The complex of Mon1b/Mon1a + Ccz1 activates Rab7a/Rab7b.
* Prkn indirectly activates Mitf, Tfeb and Tfe3.
* Fis1 activates Tbc1d15/Tbc1d17.
* Tbc1d15/Tbc1d17 activates Rab7a/Rab7b.

Genes:
* Hras (101716053): HRas proto-oncogene, GTPase [K02833]
* Uba52 (101699951): ubiquitin A-52 residue ribosomal protein fusion product 1 [K02927]
* Rps27a (101710786): ribosomal protein S27a [K02977]
* 101704753: casein kinase II subunit alpha-like [K03097; EC 2.7.11.1]
* Csnk2a2 (101717615): casein kinase 2 alpha 2 [K03097; EC 2.7.11.1]
* Csnk2a1 (101724504): casein kinase 2 alpha 1 [K03097; EC 2.7.11.1]
* Csnk2b (101707338): casein kinase 2 beta [K03115]
* Traf2 (101705156): TNF receptor associated factor 2 [K03173; EC 2.3.2.27]
* Eif2s1 (101723170): eukaryotic translation initiation factor 2 subunit alpha [K03237]
* Atf4 (101724287): activating transcription factor 4 [K04374]
* Mapk9 (101698286): mitogen-activated protein kinase 9 [K04440; EC 2.7.11.24]
* Mapk10 (101712980): mitogen-activated protein kinase 10 [K04440; EC 2.7.11.24]
* Mapk8 (101715259): mitogen-activated protein kinase 8 [K04440; EC 2.7.11.24]
* Jun (101722197): Jun proto-oncogene, AP-1 transcription factor subunit [K04448]
* Tp53 (101701769): tumor protein p53 [K04451]
* Siah1 (101702094): siah E3 ubiquitin protein ligase 1 [K04506; EC 2.3.2.27]
* Prkn (101700770): parkin RBR E3 ubiquitin protein ligase [K04556; EC 2.3.2.31]
* Bcl2l1 (101713410): BCL2 like 1 [K04570]
* 101720105: bcl-2-like protein 1 [K04570]
* Smurf2 (101697984): SMAD specific E3 ubiquitin protein ligase 2 [K04678; EC 2.3.2.26]
* Smurf1 (101723417): SMAD specific E3 ubiquitin protein ligase 1 [K04678; EC 2.3.2.26]
* Sp1 (101697506): Sp1 transcription factor [K04684]
* Rela (101716738): RELA proto-oncogene, NF-kB subunit [K04735]
* Tbk1 (101713766): TANK binding kinase 1 [K05410; EC 2.7.11.10]
* Pink1 (101716045): PTEN induced putative kinase 1 [K05688; EC 2.7.11.1]
* Src (101703827): SRC proto-oncogene, non-receptor tyrosine kinase [K05704; EC 2.7.10.2]
* Mfn2 (101715674): mitofusin 2 [K06030; EC 3.6.5.-]
* Samm50 (101716589): SAMM50 sorting and assembly machinery component [K07277]
* Kras (101718997): KRAS proto-oncogene, GTPase [K07827]
* Nras (101719269): neuroblastoma RAS viral oncogene homolog [K07828]
* Rras (101723449): related RAS viral (r-ras) oncogene homolog [K07829]
* Rras2 (101722671): related RAS viral (r-ras) oncogene homolog 2 [K07830]
* Mras (101709042): muscle RAS oncogene homolog [K07831]
* 101713608: mitochondrial Rho GTPase 1-like [K07870; EC 3.6.5.-]
* Rhot1 (101723834): ras homolog family member T1 [K07870; EC 3.6.5.-]
* Rhot2 (101699236): ras homolog family member T2 [K07871; EC 3.6.5.-]
* Rab5a (101710661): RAB5A, member RAS oncogene family [K07887]
* Rab5b (101724150): RAB5B, member RAS oncogene family [K07888]
* Rab5c (101696324): RAB5C, member RAS oncogene family [K07889]
* Rab7a (101703643): ras-related protein Rab-7a [K07897; EC 3.6.5.2]
* Rab7b (101700243): RAB7B, member RAS oncogene family [K07898]
* Hif1a (101715845): hypoxia inducible factor 1 alpha subunit [K08268]
* Becn1 (101712212): beclin 1 [K08334]
* 101713661: beclin-2-like [K08334]
* Gabarapl2 (101706208): GABA type A receptor associated protein like 2 [K08341]
* Gabarapl1 (101710547): GABA type A receptor associated protein like 1 [K08341]
* Gabarap (101711840): GABA type A receptor-associated protein [K08341]
* Ubb (101702552): ubiquitin B [K08770]
* Eif2ak3 (101713561): eukaryotic translation initiation factor 2 alpha kinase 3 [K08860; EC 2.7.11.1]
* Tfe3 (101715111): transcription factor binding to IGHM enhancer 3 [K09105]
* Foxo3 (101699251): forkhead box O3 [K09408]
* Mitf (101719272): melanogenesis associated transcription factor [K09455]
* Fkbp8 (101697509): FK506 binding protein 8 [K09574; EC 5.2.1.8]
* Map1lc3b (101709236): microtubule associated protein 1 light chain 3 beta [K10435]
* Map1lc3a (101710069): microtubule associated protein 1 light chain 3 alpha [K10435]
* Huwe1 (101713610): HECT, UBA and WWE domain containing 1, E3 ubiquitin protein ligase [K10592; EC 2.3.2.26]
* Amfr (101722534): autocrine motility factor receptor [K10636; EC 2.3.2.36]
* Marchf5 (101696556): membrane associated ring-CH-type finger 5 [K10660; EC 2.3.2.27]
* Tomm40l (101699629): translocase of outer mitochondrial membrane 40 like [K11518]
* Tomm40 (101716859): translocase of outer mitochondrial membrane 40 [K11518]
* Usp8 (101710362): ubiquitin specific peptidase 8 [K11839; EC 3.4.19.12]
* Usp30 (101715886): ubiquitin specific peptidase 30 [K11851; EC 3.4.19.12]
* Arih1 (101718033): ariadne RBR E3 ubiquitin protein ligase 1 [K11968; EC 2.3.2.31]
* Nlrx1 (101708127): NLR family member X1 [K12653]
* Vcp (101712176): valosin containing protein [K13525]
* Sqstm1 (101724587): sequestosome 1 [K14381]
* Bnip3 (101709429): BCL2 interacting protein 3 [K15464]
* Bnip3l (101709497): BCL2 interacting protein 3 like [K15465]
* Tfeb (101713925): transcription factor EB [K15590]
* Pgam5 (101721089): PGAM family member 5, mitochondrial serine/threonine protein phosphatase [K15637; EC 3.1.3.16]
* Mul1 (101713474): mitochondrial E3 ubiquitin protein ligase 1 [K15688; EC 2.3.2.27]
* Opa1 (101698766): OPA1, mitochondrial dynamin like GTPase [K17079; EC 3.6.5.5]
* Phb2 (101725906): prohibitin 2 [K17081]
* E2f1 (101717980): E2F transcription factor 1 [K17454]
* Tomm70 (101714783): translocase of outer mitochondrial membrane 70 [K17768]
* Tomm20 (101699852): translocase of outer mitochondrial membrane 20 [K17770]
* Tomm7 (101699993): translocase of outer mitochondrial membrane 7 [K17771]
* Mtx1 (101703494): metaxin 1 [K17776]
* Mtx2 (101725461): metaxin 2 [K17776]
* Mtx3 (101725669): metaxin 3 [K17776]
* Atg9b (101710743): autophagy related 9B [K17907]
* Atg9a (101720635): autophagy related 9A [K17907]
* Fis1 (101700353): fission, mitochondrial 1 [K17969]
* Ambra1 (101725050): autophagy and beclin 1 regulator 1 [K17985]
* 101697101: FUN14 domain-containing protein 1-like [K17986]
* Fundc1 (101705175): FUN14 domain containing 1 [K17986]
* 101722581: FUN14 domain-containing protein 1-like [K17986]
* Nbr1 (101704622): NBR1, autophagy cargo receptor [K17987]
* Tbc1d17 (101711290): TBC1 domain family member 17 [K19945]
* Optn (101725616): optineurin [K19946]
* Rabgef1 (101713290): RAB guanine nucleotide exchange factor 1 [K20131]
* Tbc1d15 (101714958): TBC1 domain family member 15 [K20168]
* Mon1b (101701800): MON1 homolog B, secretory trafficking associated [K20195]
* Mon1a (101722803): MON1 homolog A, secretory trafficking associated [K20195]
* Usp15 (101719900): ubiquitin carboxyl-terminal hydrolase 15 [K21343; EC 3.4.19.12]
* Tax1bp1 (101704862): Tax1 binding protein 1 [K21347]
* 101710475: tax1-binding protein 1 homolog [K21347]
* Calcoco2 (101715405): calcium binding and coiled-coil domain 2 [K21348]
* Mfn1 (101715379): mitofusin 1 [K21356; EC 3.6.5.-]
* Ulk1 (101714353): unc-51 like autophagy activating kinase 1 [K21357; EC 2.7.11.1]
* Cited2 (101698835): Cbp/p300-interacting transactivator 2 [K21361]
* Ccz1 (101714581): CCZ1 homolog, vacuolar protein trafficking and biogenesis associated [K27045]
